# Protein biosynthesis > ribosome biogenesis > large ribosomal subunit (LSU) > LSU proteome > component RPL3

Organism: Physcomitrium patens
Source: MapMan bin assignment (PLAZA 5.0)

Genes assigned to this bin (4):
- Pp3c5_27000
- LOC112287758 (large ribosomal subunit protein uL3)
- LOC112284138 (large ribosomal subunit protein uL3)
- Pp3c5_27030

Identifier: 17.1.2.1.1
Parent bin: Protein biosynthesis > ribosome biogenesis > large ribosomal subunit (LSU) > LSU proteome
